L-valine biosynthesis in Mucilaginibacter oryzae

Class: Amino-acid biosynthesis. Proteins placed by automatic annotation (unreviewed entries).

Sub-pathway: L-valine from pyruvate
Step 1 of 4: acetolactate synthase (EC 2.2.1.6). Genes: LX99_02463 (A0A316HAT0), LX99_02462 (A0A316HH61)
  2 pyruvate + H(+) = (2S)-2-acetolactate + CO2 [RHEA:25249]
Step 3 of 4: dihydroxy-acid dehydratase (EC 4.2.1.9). Genes: ilvD (LX99_02464, A0A316HB09)
  (2R)-2,3-dihydroxy-3-methylbutanoate = 3-methyl-2-oxobutanoate + H2O [RHEA:24809]
  (2R,3R)-2,3-dihydroxy-3-methylpentanoate = (S)-3-methyl-2-oxopentanoate + H2O [RHEA:27694]
Step 4 of 4: branched-chain-amino-acid transaminase (EC 2.6.1.42). Genes: LX99_03426 (A0A316H996)
  L-isoleucine + 2-oxoglutarate = (S)-3-methyl-2-oxopentanoate + L-glutamate [RHEA:24801]
  L-valine + 2-oxoglutarate = 3-methyl-2-oxobutanoate + L-glutamate [RHEA:24813]
  L-leucine + 2-oxoglutarate = 4-methyl-2-oxopentanoate + L-glutamate [RHEA:18321]

Not placed at a step:
Other members. Genes: LX99_02460 (A0A316HBC2)
